Organism: Waddlia chondrophila WSU 86-1044. Proteins placed by automatic annotation (unreviewed entries).

Sub-pathway: heme O from protoheme
Step 1 of 1: heme o synthase (EC 2.5.1.141). Genes: cyoE (wcw_0485, D6YUP5)
  heme b + (2E,6E)-farnesyl diphosphate + H2O = Fe(II)-heme o + diphosphate [RHEA:28070]

Pathway: heme O biosynthesis (porphyrin-containing compound metabolism) in Waddlia chondrophila WSU 86-1044.
